Organism: Beta vulgaris
Source: PlantRegMap
Method: promoter scan with the factor's binding motif, no further support

Genes with the motif in their promoter (386):
Bv1_004010_pkxn Bv1_005590_mwzd Bv1_007710_sigj Bv1_007720_uzgx Bv1_007860_hzsz Bv1_008780_geac Bv1_009710_ogsf Bv1_012110_hurs Bv1_012390_utfq Bv1_012580_uype Bv1_012870_icuy Bv1_013360_dgkt Bv1_013531z167 Bv1_014350_qntt Bv1_014501z218 Bv1_015260_dojo Bv1_016060_ayyz Bv1_016930_ereo Bv1_018540_cxjs Bv1_020450_gdnh Bv1_020651z258 Bv1_020771z262 Bv1_021890_cfdu Bv2_028180_fcea Bv2_029820_qsgu
Bv2_030781z350 Bv2_031990_caat Bv2_032450_ifrc Bv2_034120_qxii Bv2_036470_uude Bv2_036881z418 Bv2_036970_oquz Bv2_037920_asug Bv2_038230_uakr Bv2_039730_pzze Bv2_039950_pcqh Bv2_041691z578 Bv2_042650_onci Bv2_042660_cofq Bv2_044090_iiox Bv2_046641z638 Bv3_053150_ajwg Bv3_053810_xzmt Bv3_056290_kumd Bv3_057720_oeko Bv3_058161z745 Bv3_060400_pdwp Bv3_061800_omip Bv3_062180_naqo Bv3_063300_wxyp
Bv3_063310_ajje Bv3_067490_krpr Bv3_068121z846 Bv3_069080_ejow Bv3_069910_oaqy Bv3_070431z926 Bv3_070440_wtti Bv4_071770_aznw Bv4_075750_odxq Bv4_076240_hdpt Bv4_076630_mrxe Bv4_078640_isux Bv4_079400_fapu Bv4_081270_szmh Bv4_081971z982 Bv4_082450_icng Bv4_082610_eoyt Bv4_084541z1034 Bv4_084550_swud Bv4_084560_mykm Bv4_084690_pgcu Bv4_084700_wwrt Bv4_084750_jiks Bv4_084980_tyxm Bv4_085481z1057
Bv4_085610_ikwo Bv4_085850_mqjw Bv4_085980_ujsz Bv4_086760_aukk Bv4_087690_zzum Bv4_088250_gytd Bv4_089810_apcj Bv4_090090_ixte Bv4_092150_uotf Bv4_094251z1206 Bv4_096340_qymr Bv4_096810_gsnr Bv5_100480_xcnx Bv5_100850_mhxh Bv5_102310_mqzq Bv5_105760_fgzu Bv5_107550_mfas Bv5_108110_ocra Bv5_108520_ezor Bv5_109291z1440 Bv5_109790_yksn Bv5_110370_kfpr Bv5_110960_tfih Bv5_111361z1523 Bv5_111471z1531
Bv5_112581z1577 Bv5_112720_fuem Bv5_112851z1596 Bv5_114811z1627 Bv5_115760_amss Bv5_117290_xwww Bv5_118300_nykq Bv5_118340_xaya Bv5_119800_woex Bv5_120700_icio Bv5_121320_jhtu Bv5_123830_prqh Bv5_124380_uxsy Bv5_124470_secq Bv5_125660_srgn Bv5_126210_qiqh Bv5_126390_ujnx Bv5_126480_ogfk Bv6_128180_ipme Bv6_132320_xxcu Bv6_134510_ftsu Bv6_134690_hxpi Bv6_134770_pkma Bv6_135760_diwe Bv6_136030_zeau
Bv6_136720_nmsr Bv6_137601z1837 Bv6_139780_dggs Bv6_139800_aeko Bv6_140160_fnct Bv6_140620_drpq Bv6_141340_anan Bv6_141391z1927 Bv6_141511z1930 Bv6_141680_rziw Bv6_142450_tnrp Bv6_142760_ixig Bv6_143061z1995 Bv6_146920_nacp Bv6_147620_pjsq Bv6_147990_acmd Bv6_149400_ksqh Bv6_151770_onoe Bv6_152880_hnpq Bv6_153170_mqhd Bv6_154540_uozn Bv7_157060_oyrd Bv7_157090_ofmm Bv7_157190_onsf Bv7_159590_nxpi
Bv7_161110_czic Bv7_162200_mpgo Bv7_163140_mwrf Bv7_164100_fmpq Bv7_165430_fyrj Bv7_166700_eojz Bv7_167110_zexo Bv7_167400_gtyj Bv7_167891z2563 Bv7_167910_gpdi Bv7_172270_hkxi Bv7_172370_kdnc Bv7_173240_gjoc Bv7_176770_rsyi Bv7_179480_fgfg Bv8_181300_qykq Bv8_181380_jgyq Bv8_181390_yuyd Bv8_182630_efmo Bv8_182760_zhur Bv8_183120_camk Bv8_183810_zcfp Bv8_185430_exsc Bv8_185560_ixfj Bv8_185660_wzje
Bv8_186700_yijx Bv8_186851z2750 Bv8_187900_xsch Bv8_188271z2826 Bv8_188441z2838 Bv8_188630_xcmn Bv8_188810_szic Bv8_189371z2868 Bv8_191520_taqn Bv8_191570_gpuc Bv8_191820_tkxd Bv8_191920_uxfr Bv8_195030_xfag Bv8_195400_mhad Bv8_195720_aago Bv8_198320_rdfa Bv8_199240_fhya Bv8_199810_whzi Bv8_201070_sxhr Bv8_201971z3005 Bv8_202120_ezap Bv8_202200_dwet Bv9_202500_jpku Bv9_202520_ahsc Bv9_204671z3028
Bv9_205010_ppux Bv9_205051z3045 Bv9_206930_ritx Bv9_208850_yrcj Bv9_209060_sdag Bv9_210101z3222 Bv9_210420_tgwo Bv9_210491z3240 Bv9_210640_ycxr Bv9_212980_yugq Bv9_213510_gqha Bv9_214390_gyof Bv9_215840_yzfo Bv9_218840_hjod Bv9_218850_egrn Bv9_220500_yszy Bv9_223740_okne Bv9_225230_jesm Bv_000790_ezhe Bv_000900_iwkj Bv_001040_ftrj Bv_001241z31 Bv_001491z40 Bv_001620_iamr Bv_002050_augj
Bv_003800_jpdz Bv_004470_wcgk Bv_004480_jgkg Bv_006490_cpjn Bv_009100_dzhx Bv_009110_ftjm Bv_011160_itai Bv_011260_rgms Bv_011270_zzsy Bv_012140_spes Bv_012501z388 Bv_014511z477 Bv_015730_nwcf Bv_015931z551 Bv_016300_azgi Bv_016671z644 Bv_017391z765 Bv_017661z818 Bv_018011z874 Bv_018781z1000 Bv_019551z1209 Bv_019571z1213 Bv_019571z1215 Bv_020171z1317 Bv_020451z1355
Bv_020451z1356 Bv_020600_gdda Bv_020691z1403 Bv_021191z1483 Bv_021531z1537 Bv_021651z1569 Bv_021821z1594 Bv_022240_gtfz Bv_022291z1708 Bv_022891z1820 Bv_022900_qmsz Bv_023291z1905 Bv_023311z1907 Bv_023441z1944 Bv_023560_jmeo Bv_023950_ctan Bv_023951z2039 Bv_024250_tdhe Bv_024610_ahgk Bv_025230_tqcd Bv_025411z2305 Bv_025720_zoof Bv_025871z2407 Bv_026171z2484 Bv_026371z2506
Bv_026511z2558 Bv_026641z2587 Bv_026701z2601 Bv_026871z2641 Bv_026871z2642 Bv_027001z2661 Bv_027101z2691 Bv_027321z2738 Bv_027400_xmxc Bv_027571z2806 Bv_027581z2810 Bv_027650_tcfp Bv_028101z2904 Bv_028730_mhrq Bv_028881z3113 Bv_029010_jema Bv_029171z3163 Bv_029661z3322 Bv_029801z3354 Bv_030001z3394 Bv_030301z3485 Bv_030321z3495 Bv_030331z3501 Bv_030331z3503 Bv_030351z3515
Bv_030371z3523 Bv_030711z3597 Bv_031311z3783 Bv_031751z3901 Bv_031931z3942 Bv_032621z4152 Bv_032691z4185 Bv_032740_cgfa Bv_032811z4219 Bv_033191z4354 Bv_033451z4457 Bv_033520_jrtw Bv_033881z4588 Bv_034211z4703 Bv_034231z4714 Bv_034231z4717 Bv_034731z4848 Bv_034761z4863 Bv_034881z4903 Bv_034911z4929 Bv_034911z4932 Bv_035281z5064 Bv_035831z5290 Bv_035901z5316 Bv_036051z5369
Bv_036261z5470 Bv_036331z5507 Bv_036491z5571 Bv_036661z5621 Bv_036711z5640 Bv_037021z5766 Bv_037151z5850 Bv_037321z5898 Bv_037361z5921 Bv_037741z6084 Bv_037811z6113 Bv_037811z6122 Bv_037841z6135 Bv_037991z6204 Bv_038321z6392 Bv_038511z6472 Bv_038561z6492 Bv_038561z6496 Bv_039021z6676 Bv_039111z6727 Bv_039421z6879 Bv_039421z6880 Bv_039611z6949 Bv_039681z7015 Bv_039791z7054
Bv_039861z7093 Bv_039870_jqde Bv_039961z7123 Bv_039971z7144 Bv_040181z7257 Bv_040331z7349 Bv_040371z7359 Bv_040581z7472 Bv_040581z7475 Bv_040781z7575 Bv_040800_xuaf Bv_040811z7614 Bv_040901z7641 Bv_040971z7659 Bv_041061z7732 Bv_041151z7792 Bv_041401z7919 Bv_041710_pmrg Bv_041791z8137 Bv_041851z8212 Bv_041951z8274 Bv_042071z8373 Bv_042091z8411 Bv_042121z8439 Bv_042181z8485
Bv_042271z8564 Bv_042381z8635 Bv_042471z8691 Bv_042621z8831 Bv_042661z8869 Bv_042681z8879 Bv_042951z9145 Bv_043000_wzod Bv_043041z9219 Bv_043041z9224 Bv_043081z9269

Regulon: Bv5_113390_yzaj targets
